Pathway: Galactose metabolism - Pseudarthrobacter chlorophenolicus
KEGG pathway ach00052
Organism: Pseudarthrobacter chlorophenolicus (Prokaryotes > Bacteria > Actinomycetota > Pseudarthrobacter)
Genes are placed on KEGG's reference pathway by orthology. The organism may not use every step.
Class: Metabolism > Carbohydrate metabolism

## Galactose degradation, Leloir pathway, galactose => alpha-D-glucose-1P (module M00632, complete in this genome)
(1) D-Galactose <=> alpha-D-Galactose (R10619, EC 5.1.3.3). Catalysed by aldose 1-epimerase: Achl_1235, Achl_2182.
(2) alpha-D-Galactose => alpha-D-Galactose 1-phosphate. ATP + alpha-D-Galactose <=> ADP + alpha-D-Galactose 1-phosphate (R01092, EC 2.7.1.6). Catalysed by galactokinase: Achl_1233.
(3) alpha-D-Galactose 1-phosphate + UDP-glucose <=> UDP-alpha-D-galactose + D-Glucose 1-phosphate. UDP-glucose + alpha-D-Galactose 1-phosphate <=> D-Glucose 1-phosphate + UDP-alpha-D-galactose (R00955, EC 2.7.7.12). Catalysed by UDPglucose--hexose-1-phosphate uridylyltransferase: Achl_1234.
(4) UDP-alpha-D-galactose <=> UDP-glucose. UDP-glucose <=> UDP-alpha-D-galactose (R00291, EC 5.1.3.2). Catalysed by UDP-glucose 4-epimerase: Achl_0564, Achl_2530, Achl_2911.

## Further reactions
* UDP-alpha-D-galactose <=> UDP-alpha-D-galactofuranose (R00505, EC 5.4.99.9). Catalysed by UDP-galactopyranose mutase: Achl_2424.
* D-Tagatose 6-phosphate <=> D-Tagatose 1,6-bisphosphate. D-Tagatose 6-phosphate + ATP <=> D-Tagatose 1,6-bisphosphate + ADP (R03236, EC 2.7.1.11). Catalysed by ATP-dependent phosphofructokinase / diphosphate-dependent phosphofructokinase: Achl_2715, Achl_4618.
* D-Tagatose 1,6-bisphosphate <=> Glycerone phosphate + D-Glyceraldehyde 3-phosphate (R01069, EC 4.1.2.40). Catalysed by tagatose 1,6-diphosphate aldolase GatY/KbaY: Achl_0507.
* D-Galactose <=> D-Tagatose (R13545, EC 5.3.1.4). Catalysed by L-arabinose isomerase: Achl_0381.
* Lactose => alpha-D-Glucose + D-Galactose. Lactose + H2O <=> alpha-D-Glucose + D-Galactose (R01678, EC 3.2.1.23). Catalysed by beta-galactosidase: Achl_3719.
* alpha-D-Glucose <=> alpha-D-Glucose 6-phosphate. ATP + alpha-D-Glucose <=> ADP + alpha-D-Glucose 6-phosphate (R01786, EC 2.7.1.2). Catalysed by glucokinase: Achl_1549, Achl_3392.
* Galactan => D-Galactose. Galactan + H2O <=> D-Galactose + Galactan (R01105, EC 3.2.1.23). Catalysed by beta-galactosidase: Achl_3719; beta-galactosidase: Achl_3125, Achl_3250, Achl_3570.
* alpha-D-Galactosyl-(1->3)-1D-myo-inositol <=> D-Galactose + myo-Inositol. alpha-D-Galactosyl-(1->3)-1D-myo-inositol + H2O <=> myo-Inositol + D-Galactose (R01194, EC 3.2.1.22). Catalysed by alpha-galactosidase: Achl_0056, Achl_1749.
* Raffinose => Sucrose. Raffinose + H2O <=> D-Galactose + Sucrose (R01103, EC 3.2.1.22). Catalysed by alpha-galactosidase: Achl_0056, Achl_1749.
* Sucrose => D-Glucose + D-Fructose. Sucrose + H2O <=> D-Fructose + D-Glucose (R00801, EC 3.2.1.20, 3.2.1.26). Catalysed by alpha-glucosidase: Achl_0622, Achl_1017, Achl_2746, Achl_3603; beta-fructofuranosidase: Achl_3268, Achl_3793, Achl_4624.
* Raffinose => Melibiose. Raffinose + H2O <=> Melibiose + D-Fructose (R02410, EC 3.2.1.26). Catalysed by beta-fructofuranosidase: Achl_3268, Achl_3793, Achl_4624.
* Melibiose => D-Galactose + D-Glucose. Melibiose + H2O <=> D-Galactose + D-Glucose (R01101, EC 3.2.1.22). Catalysed by alpha-galactosidase: Achl_0056, Achl_1749.
* Stachyose => D-Galactose + Raffinose. Stachyose + H2O <=> Raffinose + D-Galactose (R03634, EC 3.2.1.22). Catalysed by alpha-galactosidase: Achl_0056, Achl_1749.
* Stachyose => D-Gal alpha 1->6D-Gal alpha 1->6D-Glucose. Stachyose + H2O <=> D-Gal alpha 1->6D-Gal alpha 1->6D-Glucose + D-Fructose (R03635, EC 3.2.1.26). Catalysed by beta-fructofuranosidase: Achl_3268, Achl_3793, Achl_4624.
* D-Gal alpha 1->6D-Gal alpha 1->6D-Glucose => Melibiose + D-Galactose. D-Gal alpha 1->6D-Gal alpha 1->6D-Glucose + H2O <=> D-Galactose + Melibiose (R05549, EC 3.2.1.22). Catalysed by alpha-galactosidase: Achl_0056, Achl_1749.
* D-Glucose 1-phosphate <=> UDP-glucose. UTP + D-Glucose 1-phosphate <=> Diphosphate + UDP-glucose (R00289, EC 2.7.7.9). Catalysed by UTP--glucose-1-phosphate uridylyltransferase: Achl_2571, Achl_2907, Achl_2953.
* D-Glucose 1-phosphate <=> alpha-D-Glucose 6-phosphate (R00959, EC 5.4.2.2). Catalysed by phosphoglucomutase: Achl_0267.
* 3-beta-D-Galactosyl-sn-glycerol <=> Glycerol + D-Galactose. 3-beta-D-Galactosyl-sn-glycerol + H2O <=> D-Galactose + Glycerol (R01104, EC 3.2.1.22). Catalysed by alpha-galactosidase: Achl_0056, Achl_1749.
* Epimelibiose <=> D-Mannose + D-Galactose. Epimelibiose + H2O <=> D-Mannose + D-Galactose (R01329, EC 3.2.1.22). Catalysed by alpha-galactosidase: Achl_0056, Achl_1749.
* Melibiitol <=> D-Sorbitol + D-Galactose. Melibiitol + H2O <=> D-Sorbitol + D-Galactose (R02926, EC 3.2.1.22). Catalysed by alpha-galactosidase: Achl_0056, Achl_1749.

## Compounds on the reference map, across all species
UDP-glucose; D-Glucose; UDP-alpha-D-galactose; D-Fructose 6-phosphate; Sucrose; D-Fructose; D-Glucose 1-phosphate; Glycerone phosphate; Glycerol; D-Glyceraldehyde 3-phosphate; D-Galactose; myo-Inositol; D-Mannose; Lactose; alpha-D-Glucose; alpha-D-Galactose 1-phosphate; Raffinose; D-Glyceraldehyde; alpha-D-Glucose 6-phosphate; D-Sorbitol; D-Tagatose; D-Galactonate; alpha-D-Galactose; D-Tagatose 6-phosphate; D-Galactose 6-phosphate; N-Acetyl-D-galactosamine; 2-Dehydro-3-deoxy-D-galactonate; alpha-D-Galactosyl-(1->3)-1D-myo-inositol; 2-Dehydro-3-deoxy-6-phospho-D-galactonate; Stachyose; Galactitol; D-Galactosamine; D-Galactono-1,5-lactone; D-Galactono-1,4-lactone; UDP-alpha-D-galactofuranose; D-Tagatose 1,6-bisphosphate; Lactose 6'-phosphate; Melibiitol; Epimelibiose; 3-beta-D-Galactosyl-sn-glycerol; Melibiose; D-Gal alpha 1->6D-Gal alpha 1->6D-Glucose; Galactan; Galactitol 1-phosphate; N-Acetyl-D-galactosamine 6-phosphate; D-Galactosamine 6-phosphate

## Modules complete in this genome
* Galactose degradation, Leloir pathway, galactose => alpha-D-glucose-1P (M00632)
* UDP-Gal biosynthesis, Gal => UDP-Gal (M00554)
* UDP-Galf biosynthesis, UDP-Glc => UDP-Galf (M01004)

## Related pathways
* Glycolysis / Gluconeogenesis; Pentose phosphate pathway; Pentose and glucuronate interconversions; Fructose and mannose metabolism; Amino sugar and nucleotide sugar metabolism
